Pathway: Vancomycin resistance - Streptomyces phaeoluteigriseus
KEGG pathway sphw01502
Organism: Streptomyces phaeoluteigriseus (Prokaryotes > Bacteria > Actinomycetota > Streptomyces)
The steps and any description are KEGG's general ones. This genome's genes are matched to them by orthology.
Class: Human Diseases > Drug resistance: antimicrobial

Vancomycin (VCM) is a glycopeptide antibiotic agent that inhibits the synthesis of peptidolgycan in the production of bacterial cell walls. It is active in most Gram-positive bacteria and acts by binding to the D-Ala-D-Ala C-terminus of pentapeptide, thus blocking the addition of subunits to the peptidoglycan backbone. The resistance to VCM was first described among enterococci in the late 1980s in Europe. Subsequently, vancomycin-resistant enteococci (VRE) have been observed in many countries. The genes encoding resistance are carried on plasmids that can tranfer themselves from cell to cell and on tranponsons that can jump from plamids to the chromosome. Up to now, at least six resistance operon types are characterized, namely VanA, VanB, VanC, VanD, VanE and VanG. The VanA and VanB operons are detected on plasmids or in the chromosome, whereas the rest are found in the chromosome. In addition, Streptomyces, which is non-pathogenic, non-glycopeptide-producing actinomycete, also shows high-level resistance to VCM. In Streptomyces, novel genes (vanK and vanJ) are characterized with no counterparts found in the resistance clusters of pathogenic bacteria. The expression of vancomycin resistance pathway is induced by the VanS-VanR two component system, and D-Ala-D-Lac or D-Ala-D-Ser dipsipeptides are formed in place of D-Ala-D-Ala dipeptide. Thus, VCM cannot bind to pentadepsipeptide[D-Lac] or pentadepsipeptide[D-Ser]. The D-Ala-D-Lac variation shows high levels of resistance to VCM, especially in VanA type, wheras the D-Ala-D-Ser variation shows low levels of resistance. The modified pepidoglycan can interact with cross-linking enzymes (PBPs), thus cell wall is successfully formed.

Interactions and regulation (reference wiring, genes placed by orthology)
  Vancomycin is linked to NFX46_17035 [vanSAc] (relation type not given).
  NFX46_17035 [vanSAc] activates NFX46_17040 [vanRAc] by phosphorylation.
  NFX46_17040 [vanRAc] induces expression of NFX46_27415 [vanX].

Genes
  NFX46_17035: HAMP domain-containing histidine kinase [K18351; EC 2.7.13.3]
  NFX46_17040: response regulator transcription factor [K18352]
  NFX46_27415: M15 family metallopeptidase [K08641; EC 3.4.13.22]
  NFX46_07730: D-alanine--D-alanine ligase [K01921; EC 6.3.2.4]
  alr (NFX46_04000): alanine racemase [K01775; EC 5.1.1.1]
  NFX46_31220: UDP-N-acetylmuramoyl-tripeptide--D-alanyl-D-alanine ligase [K01929; EC 6.3.2.10]
  mraY (NFX46_31215): phospho-N-acetylmuramoyl-pentapeptide-transferase [K01000; EC 2.7.8.13]
  murG (NFX46_31200): undecaprenyldiphospho-muramoylpentapeptide beta-N-acetylglucosaminyltransferase [K02563; EC 2.4.1.227]
  NFX46_16135: endonuclease/exonuclease/phosphatase family protein [K18353]
  NFX46_17050: endonuclease/exonuclease/phosphatase family protein [K18353]
  NFX46_31980: endonuclease/exonuclease/phosphatase family protein [K18353]
